AMP biosynthesis via salvage pathway in Marinobacter vinifirmus

Class: Purine metabolism. Proteins placed by automatic annotation (unreviewed entries).

Sub-pathway: AMP from ADP
Step 1 of 1: adenylate kinase (EC 2.7.4.3). Genes: adk (B9Q17_16500, A0A259W1X7)
  AMP + ATP = 2 ADP [RHEA:12973]

Sub-pathway: AMP from adenine
Step 1 of 1: adenine phosphoribosyltransferase (EC 2.4.2.7). Genes: apt (B9Q17_14855, A0A259W5D0)
  AMP + diphosphate = 5-phospho-alpha-D-ribose 1-diphosphate + adenine [RHEA:16609]
